LPS lipid A biosynthesis in Cryobacterium suzukii

Class: Bacterial outer membrane biogenesis. Proteins placed by automatic annotation (unreviewed entries).

Member: glucosamine-1-phosphate N-acetyltransferase (EC 2.3.1.157); UDP-N-acetylglucosamine diphosphorylase (EC 2.7.7.23). Genes: glmU (E3T39_14485, A0A4R9ACM8)
  alpha-D-glucosamine 1-phosphate + acetyl-CoA = N-acetyl-alpha-D-glucosamine 1-phosphate + CoA + H(+) [RHEA:13725]
  N-acetyl-alpha-D-glucosamine 1-phosphate + UTP + H(+) = UDP-N-acetyl-alpha-D-glucosamine + diphosphate [RHEA:13509]
